Heme O biosynthesis in Nitrolancea hollandica Lb

Class: Porphyrin-containing compound metabolism. Proteins placed by automatic annotation (unreviewed entries).

Sub-pathway: heme O from protoheme
Step 1 of 1: heme o synthase (EC 2.5.1.141). Genes: ctaB (NITHO_4600001, I4EKI7)
  heme b + (2E,6E)-farnesyl diphosphate + H2O = Fe(II)-heme o + diphosphate [RHEA:28070]
